# Ribosome - Halotalea alkalilenta
KEGG pathway haa03010
Organism: Halotalea alkalilenta (Prokaryotes > Bacteria > other Gammaproteobacteria > Halotalea)
Genes are placed on KEGG's reference pathway by orthology. The organism may not use every step.
Only part of this genome's gene assignments is listed here.
Class: Genetic Information Processing > Translation

[Genes]
* A5892_19540: 50S ribosomal protein L1 [K02863]
* rplJ (A5892_19535): large subunit ribosomal protein L10 [K02864]
* rplK (A5892_19545): large subunit ribosomal protein L11 [K02867]
* A5892_19455: 50S ribosomal protein L16 [K02878]
* rplQ (A5892_19370): large subunit ribosomal protein L17 [K02879]
* rplT (A5892_11555): large subunit ribosomal protein L20 [K02887]
* rplU (A5892_19185): large subunit ribosomal protein L21 [K02888]
* A5892_19480: 50S ribosomal protein L23 [K02892]
* rplX (A5892_19435): large subunit ribosomal protein L24 [K02895]
* A5892_08320: 50S ribosomal protein L25/general stress protein Ctc [K02897]
* rpmA (A5892_19180): large subunit ribosomal protein L27 [K02899]
* rpmB (A5892_18695): large subunit ribosomal protein L28 [K02902]
* A5892_19450: 50S ribosomal protein L29 [K02904]
* A5892_05475: 50S ribosomal protein L31 [K02909]
* rpmF (A5892_11170): large subunit ribosomal protein L32 [K02911]
* rpmG (A5892_18690): large subunit ribosomal protein L33 [K02913]
* rpmH (A5892_02600): large subunit ribosomal protein L34 [K02914]
* A5892_11550: 50S ribosomal protein L35 [K02916]
* rplD (A5892_19485): large subunit ribosomal protein L4 [K02926]
* rplL (A5892_19530): large subunit ribosomal protein L7/L12 [K02935]
* rplI (A5892_14750): large subunit ribosomal protein L9 [K02939]
* rpsA (A5892_08885): small subunit ribosomal protein S1 [K02945]
* rpsJ (A5892_19495): small subunit ribosomal protein S10 [K02946]
* A5892_19385: 30S ribosomal protein S11 [K02948]
* rpsP (A5892_18900): small subunit ribosomal protein S16 [K02959]
* rpsR (A5892_14760): small subunit ribosomal protein S18 [K02963]
* A5892_19470: 30S ribosomal protein S19 [K02965]
* rpsU (A5892_14550): small subunit ribosomal protein S21 [K02970]
* A5892_19460: 30S ribosomal protein S3 [K02982]
